N-acetylmuramate degradation in Actinoplanes digitatis

Class: Amino-sugar metabolism. Proteins placed by automatic annotation (unreviewed entries).

Member: N-acetylmuramic acid 6-phosphate etherase (EC 4.2.1.126). Genes: murQ (BJ971_004957, A0A7W7I187)
  N-acetyl-D-muramate 6-phosphate + H2O = N-acetyl-D-glucosamine 6-phosphate + (R)-lactate [RHEA:26410]
